Lipopolysaccharide biosynthesis in Chlorobium phaeobacteroides BS1
Subsystem of AGORA2 Chlorobium phaeobacteroides BS1, a genome-scale metabolic model of Chlorobium phaeobacteroides BS1, version 2.01. It holds 30 reactions and 15 genes.

1. 3-deoxy-D-manno-octulosonic-acid 8-phosphate synthease, reversible, EC 2.5.1.55
   D-Arabinose 5-phosphate + H2O + Phosphoenolpyruvate ⇌ 3-Deoxy-D-manno-octulosonate 8-phosphate + phosphate  (cytosol)
   Genes: CPHAMN1_RS12050

2. 3-deoxy-manno-octulosonate-8-phosphatase, EC 3.1.3.45
   H2O + 3-Deoxy-D-manno-octulosonate 8-phosphate → 3-Deoxy-D-manno-2-octulosonate + phosphate  (cytosol)
   Genes: CPHAMN1_RS05935 or CPHAMN1_RS12040

3. 3-deoxy-manno-octulosonate cytidylyltransferase, EC 2.7.7.38
   CTP + 3-Deoxy-D-manno-2-octulosonate → CMP-3-deoxy-D-manno-octulosonate + Diphosphate  (cytosol)
   Genes: CPHAMN1_RS10275

4. 3-deoxy-D-manno-octulosonic acid transferase, EC 2.4.99.13
   CMP-3-deoxy-D-manno-octulosonate + KDO-lipid IV(A) ⇌ CMP + H+ + KDO(2)-lipid IV(A)  (cytosol)

5. Endotoxin Synthesis (lauroyl transferase), EC 2.3.1.-
   Dodecanoyl-ACP (n-C12:0ACP) + KDO(2)-lipid IV(A) → acyl carrier protein + KDO(2)-lipid IV(A) with laurate  (cytosol)
   Genes: CPHAMN1_RS01895

6. Endotoxin Synthesis (myristoyl transferase), EC 2.3.1.-
   KDO(2)-lipid IV(A) with laurate + Myristoyl-ACP (n-C14:0ACP) → acyl carrier protein + KDO(2)-lipid (A)  (cytosol)

7. heptosyltransferase I (LPS core synthesis), EC 2.4.1.-
   ADP-L-glycero-D-manno-heptose + KDO(2)-lipid (A) → ADP + H+ + heptosyl-kdo2-lipidA  (cytosol)

8. heptosyltransferase II (LPS core synthesis), EC 2.4.1.-
   ADP-L-glycero-D-manno-heptose + heptosyl-kdo2-lipidA → ADP + H+ + heptosyl-heptosyl-kdo2-lipidA  (cytosol)
   Genes: CPHAMN1_RS01835 or CPHAMN1_RS00830

9. LPS heptose kinase I (LPS core synthesis), EC 2.7.1.166
   ATP + heptosyl-heptosyl-kdo2-lipidA → ADP + H+ + phospho-heptosyl-heptosyl-kdo2-lipidA  (cytosol)

10. heptosyltransferase III (LPS core synthesis), EC 2.4.1.-
   ADP-L-glycero-D-manno-heptose + phospho-heptosyl-heptosyl-kdo2-lipidA → ADP + H+ + heptosyl-phospho-heptosyl-heptosyl-kdo2-lipidA  (cytosol)
   Genes: CPHAMN1_RS02005

11. LPS heptose kinase II (LPS core synthesis), EC 2.7.1.167
   ATP + heptosyl-phospho-heptosyl-heptosyl-kdo2-lipidA → ADP + H+ + phospho-heptosyl-phospho-heptosyl-heptosyl-kdo2-lipidA  (cytosol)

12. 3-deoxy-D-manno-octulosonic acid transferase III (LPS core biosynthesis), EC 2.4.99.12
   CMP-3-deoxy-D-manno-octulosonate + phospho-heptosyl-phospho-heptosyl-heptosyl-kdo2-lipidA → CMP + H+ + kdo-phospho-heptosyl-phospho-heptosyl-heptosyl-kdo2-lipidA  (cytosol)

13. rhamnosyltransferase I (LPS core biosynthesis), EC 2.4.1.-
   dTDP-L-rhamnose + kdo-phospho-heptosyl-phospho-heptosyl-heptosyl-kdo2-lipidA → dTDP + H+ + inner core oligosaccharide lipid A (E coli)  (cytosol)

14. glucosyltransferase I (LPS core synthesis), EC 2.4.1.-
   inner core oligosaccharide lipid A (E coli) + UDPglucose → glucosyl-inner core oligosaccharide lipid A + H+ + UDP  (cytosol)

15. galactosyltransferase I (LPS core synthesis), EC 2.4.1.-
   glucosyl-inner core oligosaccharide lipid A + UDPglucose → galactosyl-glucosyl-inner core oligosaccharide lipid A + H+ + UDP  (cytosol)

16. glucosyltransferase II (LPS core synthesis), EC 2.4.1.-
   galactosyl-glucosyl-inner core oligosaccharide lipid A + UDPglucose → glucosyl-galactosyl-glucosyl-inner core oligosaccharide lipid A + H+ + UDP  (cytosol)

17. glucosyltransferase III (LPS core synthesis), EC 2.4.1.-
   glucosyl-galactosyl-glucosyl-inner core oligosaccharide lipid A + UDPglucose → glucosyl-glucosyl-galactosyl-glucosyl-inner core oligosaccharide lipid A + H+ + UDP  (cytosol)

18. heptosyltransferase IV (LPS core synthesis), EC 2.4.1.56
   ADP-L-glycero-D-manno-heptose + glucosyl-glucosyl-galactosyl-glucosyl-inner core oligosaccharide lipid A → ADP + core oligosaccharide lipid A + H+  (cytosol)

19. 3-deoxy-D-manno-octulosonic acid transferase, EC 2.4.99.12
   CMP-3-deoxy-D-manno-octulosonate + 2,3,23-Tetrakis(beta-hydroxymyristoyl)-D-glucosaminyl-1,6-beta-D-glucosamine 1,4-bisphosphate → CMP + H+ + KDO-lipid IV(A)  (cytosol)

20. sedoheptulose 7-phosphate isomerase (reversible), EC 5.3.1.-
   Sedoheptulose 7-phosphate ⇌ D-Glycero-D-manno-heptose 7-phosphate  (cytosol)

21. D-glycero-D-manno-heptose 7-phosphate kinase, EC 2.7.1.167, 2.7.7.70
   ATP + D-Glycero-D-manno-heptose 7-phosphate → ADP + D-Glycero-D-manno-heptose 1,7-bisphosphate + H+  (cytosol)

22. D-glycero-D-manno-heptose 1,7-bisphosphate phosphatase, EC 3.1.3.82, 3.1.3.83
   D-Glycero-D-manno-heptose 1,7-bisphosphate + H2O → D-Glycero-D-manno-heptose 1-phosphate + phosphate  (cytosol)
   Genes: CPHAMN1_RS11145

23. D-glycero-D-manno-hepose 1-phosphate adenyltransferase, EC 2.7.1.167, 2.7.7.70
   ATP + D-Glycero-D-manno-heptose 1-phosphate + H+ → ADP-D-glycero-D-manno-heptose + Diphosphate  (cytosol)

24. ADP-D-glycero-D-manno-heptose epimerase, EC 5.1.3.20
   ADP-D-glycero-D-manno-heptose → ADP-L-glycero-D-manno-heptose  (cytosol)
   Genes: CPHAMN1_RS05455

25. dTDP-4-dehydrorhamnose reductase, reversible, EC 1.1.1.133
   dTDP-4-dehydro-6-deoxy-L-mannose(2-) + H+ + NADPH ⇌ dTDP-L-rhamnose + NADP+  (cytosol)
   Genes: CPHAMN1_RS09435

26. UDP-3-O-acetylglucosamine deacetylase, EC 3.5.1.108
   H2O + UDP-3-O-(3-hydroxytetradecanoyl)-N-acetylglucosamine → Acetate + UDP-3-O-(3-hydroxytetradecanoyl)-D-glucosamine  (cytosol)

27. UDP-3-O-(3-hydroxymyristoyl)glucosamine acyltransferase, EC 2.3.1.191
   (R)-3-Hydroxytetradecanoyl-[acyl-carrier protein] + UDP-3-O-(3-hydroxytetradecanoyl)-D-glucosamine → acyl carrier protein + H+ + UDP-2,3-bis(3-hydroxytetradecanoyl)glucosamine  (cytosol)
   Genes: CPHAMN1_RS04890

28. Lipid A disaccaride synthase, EC 2.4.1.182
   2,3-Bis(3-hydroxytetradecanoyl)-beta-D-glucosaminyl 1-phosphate + UDP-2,3-bis(3-hydroxytetradecanoyl)glucosamine → H+ + Lipid A Disaccharide + UDP  (cytosol)
   Genes: CPHAMN1_RS02290

29. Tetraacyldisaccharide 4kinase, EC 2.7.1.130
   ATP + Lipid A Disaccharide → ADP + H+ + 2,3,23-Tetrakis(beta-hydroxymyristoyl)-D-glucosaminyl-1,6-beta-D-glucosamine 1,4-bisphosphate  (cytosol)
   Genes: CPHAMN1_RS02685

30. UDP-sugar hydrolase, EC 3.6.1.45
   H2O + UDP-2,3-bis(3-hydroxytetradecanoyl)glucosamine → 2 H+ + 2,3-Bis(3-hydroxytetradecanoyl)-beta-D-glucosaminyl 1-phosphate + UMP  (cytosol)
   Genes: CPHAMN1_RS11040

Genes: CPHAMN1_RS05455, CPHAMN1_RS01895, CPHAMN1_RS11145, CPHAMN1_RS01835, CPHAMN1_RS00830, CPHAMN1_RS02005, CPHAMN1_RS10275, CPHAMN1_RS05935, CPHAMN1_RS12040, CPHAMN1_RS12050, CPHAMN1_RS02290, CPHAMN1_RS09435, CPHAMN1_RS02685, CPHAMN1_RS04890, CPHAMN1_RS11040